Lipoprotein biosynthesis (signal peptide cleavage) in Aquimonas voraii

Class: Protein modification. Proteins placed by automatic annotation (unreviewed entries).

Other members. Genes: lspA (SAMN04488509_10731, A0A1G6XKD1)
